# Protein modification > lipidation > glycophosphatidylinositol (GPI) anchor addition > GPI pre-assembly

Organism: Magnolia biondii
Source: MapMan bin assignment (PLAZA 5.0)

Protein modification > lipidation > glycophosphatidylinositol (GPI) anchor addition > GPI pre-assembly > GPI N-acetylglucosamine transferase complex (2):
- MBI01_g34901_MAGBIO
- MBI16_g31793_MAGBIO

Protein modification > lipidation > glycophosphatidylinositol (GPI) anchor addition > GPI pre-assembly > N-acetylglucosaminyl-phosphatidylinositol de-N-acetylase (PIG-L) (1):
MBI08_g32523_MAGBIO

Protein modification > lipidation > glycophosphatidylinositol (GPI) anchor addition > GPI pre-assembly > mannosyltransferase-I complex (3):
- MBI02_g28332_MAGBIO
- MBI02_g31690_MAGBIO
- MBI19_g29897_MAGBIO

Protein modification > lipidation > glycophosphatidylinositol (GPI) anchor addition > GPI pre-assembly > mannosyltransferase-II (PIG-V) (1):
- MBI13_g29631_MAGBIO

Protein modification > lipidation > glycophosphatidylinositol (GPI) anchor addition > GPI pre-assembly > phosphoethanolamine transferase-I (PIG-N) (1):
- MBI14_g02685_MAGBIO

Protein modification > lipidation > glycophosphatidylinositol (GPI) anchor addition > GPI pre-assembly > phosphoethanolamine transferase-II (PIG-F) (2):
MBI02_g02973_MAGBIO, MBI19_g12142_MAGBIO

Protein modification > lipidation > glycophosphatidylinositol (GPI) anchor addition > GPI pre-assembly > phosphodiesterase (PIG-O) (1):
MBI05_g35190_MAGBIO

Identifier: 18.3.4.1
Parent bin: Protein modification > lipidation > glycophosphatidylinositol (GPI) anchor addition
Child terms with annotated genes: Protein modification > lipidation > glycophosphatidylinositol (GPI) anchor addition > GPI pre-assembly > GPI N-acetylglucosamine transferase complex (2); Protein modification > lipidation > glycophosphatidylinositol (GPI) anchor addition > GPI pre-assembly > N-acetylglucosaminyl-phosphatidylinositol de-N-acetylase (PIG-L) (1); Protein modification > lipidation > glycophosphatidylinositol (GPI) anchor addition > GPI pre-assembly > mannosyltransferase-I complex (3); Protein modification > lipidation > glycophosphatidylinositol (GPI) anchor addition > GPI pre-assembly > mannosyltransferase-II (PIG-V) (1); Protein modification > lipidation > glycophosphatidylinositol (GPI) anchor addition > GPI pre-assembly > phosphoethanolamine transferase-I (PIG-N) (1); Protein modification > lipidation > glycophosphatidylinositol (GPI) anchor addition > GPI pre-assembly > phosphoethanolamine transferase-II (PIG-F) (2); Protein modification > lipidation > glycophosphatidylinositol (GPI) anchor addition > GPI pre-assembly > phosphodiesterase (PIG-O) (1)
